Secondary metabolism > terpenoids > mevalonate pathway > mevalonate diphosphate decarboxylase
Olea europaea, MapMan bin assignment (PLAZA 5.0)

Identifier: 9.1.1.6
Parent bin: Secondary metabolism > terpenoids > mevalonate pathway

Genes assigned to this bin (2):
- Oeu025589.3
- Oeu026584.1
